# Non-homologous end-joining - Pseudomonas graminis
KEGG pathway pgg03450
Organism: Pseudomonas graminis (Prokaryotes > Bacteria > other Gammaproteobacteria > Pseudomonas)
Projected from a reference pathway through KEGG orthologs, so not all of it need apply to this organism.
Class: Genetic Information Processing > Replication and repair

Genes
- FX982_03119: Non-homologous end joining protein Ku [K10979]
- FX982_03120: Multifunctional non-homologous end joining protein LigD [K01971; EC 6.5.1.1]
- FX982_04084: Multifunctional non-homologous end joining protein LigD [K01971; EC 6.5.1.1]
